Target: PCDHGA7
Organism: Homo sapiens
Evidence: text mining, prediction, high-throughput screens or automatic expansion of pathway diagrams; not curated as such by hand
Identifier: Q9Y5G6
Protein name: Protocadherin gamma-A7

Text-mined or predicted regulation:
Transcription factors without a cited paper, each regulates transcription of PCDHGA7: CTCF [PAZAR, DoRothEA confidence D]